Organism: Gloeomargaritales cyanobacterium VI4D9, genome GCA_022206215.1 (Cyanobacteriota); 2 of 2 orthologous groups of one pathway present.

- AdhE, Succinate-semialdehyde dehydrogenase (COG1012; EC 1.2.1.16): LQF76_06020 (WAS06434.1, 968 aa), LQF76_06475 (WAS06521.1, 884 aa), LQF76_09620 (WAS04289.1, 460 aa)
  (1) succinate semialdehyde + NADP(+) + H2O = succinate + NADPH + 2 H(+). (2) succinate semialdehyde + NAD(+) + H2O = succinate + NADH + 2 H(+)
- PutA, Proline dehydrogenase (COG0506; EC 1.5.5.2): LQF76_06020 (WAS06434.1, 968 aa)
  L-proline + a quinone = (S)-1-pyrroline-5-carboxylate + a quinol + H(+)

Pathway or system: Proline degradation.
